# Enzyme classification > EC_4 lyases > EC_4.3 carbon-nitrogen lyase

Organism: Phyllostachys edulis
Source: MapMan bin assignment (PLAZA 5.0)

Genes assigned to this bin (31):
PH02Gene03001, PH02Gene04632, PH02Gene16503, PH02Gene45492, PH02Gene39799, PH02Gene45491, PH02Gene32040, PH02Gene30905, PH02Gene21891, PH02Gene30716, PH02Gene40095, PH02Gene42539, PH02Gene35212, PH02Gene03002, PH02Gene07850, PH02Gene03469, PH02Gene21893, PH02Gene46821, PH02Gene40091, PH02Gene45753, PH02Gene14096, PH02Gene28492, PH02Gene09859, PH02Gene50073, PH02Gene23974,
PH02Gene06558, PH02Gene03312, PH02Gene28490, PH02Gene13869, PH02Gene30718, PH02Gene51232

Identifier: 50.4.3
Parent bin: Enzyme classification > EC_4 lyases
